A KEGG organism pathway
Organism: Lysinibacter sp. HNR (Prokaryotes > Bacteria > Actinomycetota > Lysinibacter)
Projected from a reference pathway through KEGG orthologs, so not all of it need apply to this organism.
Only part of this genome's gene assignments is listed here.

Reaction sequence 1
1) L-Serine <=> O-Acetyl-L-serine. L-Serine + Acetyl-CoA <=> O-Acetyl-L-serine + CoA (R00586, EC 2.3.1.30). Catalysed by serine O-acetyltransferase: cysE (FrondiHNR_09130).
2) O-Acetyl-L-serine + Hydrogen sulfide => L-Cysteine. O-Acetyl-L-serine + Hydrogen sulfide <=> L-Cysteine + Acetate (R00897, EC 2.5.1.47). Catalysed by cysteine synthase: cysK (FrondiHNR_09125).

Reaction sequence 2 (genes listed for only part of it)
1) L-Aspartate => 4-Phospho-L-aspartate. ATP + L-Aspartate <=> ADP + 4-Phospho-L-aspartate (R00480, EC 2.7.2.4). Catalysed by aspartate kinase: FrondiHNR_11695.
2) 4-Phospho-L-aspartate => L-Aspartate 4-semialdehyde. L-Aspartate 4-semialdehyde + Orthophosphate + NADP+ <=> 4-Phospho-L-aspartate + NADPH + H+ (R02291, EC 1.2.1.11). Catalysed by aspartate-semialdehyde dehydrogenase: FrondiHNR_11690.
3) L-Aspartate 4-semialdehyde <=> L-Homoserine. L-Homoserine + NAD+ <=> L-Aspartate 4-semialdehyde + NADH + H+ (R01773, EC 1.1.1.3). Catalysed by homoserine dehydrogenase: FrondiHNR_09160. Alternatively: L-Homoserine + NADP+ <=> L-Aspartate 4-semialdehyde + NADPH + H+ (R01775, EC 1.1.1.3). Catalysed by homoserine dehydrogenase: FrondiHNR_09160.
4) L-Homoserine <=> O-Succinyl-L-homoserine. Succinyl-CoA + L-Homoserine <=> CoA + O-Succinyl-L-homoserine (R01777, EC 2.3.1.46). Catalysed by homoserine O-acetyltransferase/O-succinyltransferase: FrondiHNR_10805.
5) O-Succinyl-L-homoserine => L-Cystathionine. Reaction R03260.
6) From the product of step 3: L-Homoserine => O-Phospho-L-homoserine. ATP + L-Homoserine <=> ADP + O-Phospho-L-homoserine (R01771, EC 2.7.1.39). Catalysed by homoserine kinase: thrB (FrondiHNR_09150).
7) O-Phospho-L-homoserine => L-Cystathionine. Reaction R13363.
8) L-Cystathionine => L-Homocysteine. Reaction R01286.
9) L-Homocysteine => L-Methionine. 5-Methyltetrahydropteroyltri-L-glutamate + L-Homocysteine <=> Tetrahydropteroyltri-L-glutamate + L-Methionine (R04405, EC 2.1.1.14). Catalysed by 5-methyltetrahydropteroyltriglutamate--homocysteine methyltransferase: metE (FrondiHNR_05055).

Reaction sequence 3 (genes listed for only part of it)
1) L-Methionine => S-Adenosyl-L-methionine. Orthophosphate + Diphosphate + S-Adenosyl-L-methionine <=> ATP + L-Methionine + H2O (R00177, EC 2.5.1.6). Catalysed by S-adenosylmethionine synthetase: metK (FrondiHNR_07230).
2) S-Adenosyl-L-methionine => S-Adenosyl-L-homocysteine. Reaction R10404.
3) S-Adenosyl-L-homocysteine => S-Ribosyl-L-homocysteine. S-Adenosyl-L-homocysteine + H2O <=> S-Ribosyl-L-homocysteine + Adenine (R00194, EC 3.2.2.9). Catalysed by adenosylhomocysteine nucleosidase: FrondiHNR_00395.
4) S-Ribosyl-L-homocysteine => L-Homocysteine. S-Ribosyl-L-homocysteine <=> (S)-4,5-Dihydroxypentane-2,3-dione + L-Homocysteine (R01291, EC 4.4.1.21). Catalysed by S-ribosylhomocysteine lyase: FrondiHNR_00400.
5) L-Homocysteine => L-Cystathionine. Reaction R10305.
6) L-Cystathionine <=> L-Cysteine. Reaction R01001.

Further reactions
5'-Methylthioadenosine => 5-Methylthio-D-ribose. 5'-Methylthioadenosine + H2O <=> Adenine + 5-Methylthio-D-ribose (R01401, EC 3.2.2.9). Catalysed by adenosylhomocysteine nucleosidase: FrondiHNR_00395.
S-Adenosyl-L-homocysteine => L-Homocysteine. S-Adenosyl-L-homocysteine + H2O <=> Adenosine + L-Homocysteine (R00192, EC 3.13.2.1). Catalysed by adenosylhomocysteinase: FrondiHNR_02660.
Methanethiol => L-Methionine. O-Acetyl-L-homoserine + Methanethiol <=> L-Methionine + Acetate (R00651, EC 2.5.1.49). Catalysed by O-acetylhomoserine (thiol)-lyase: FrondiHNR_03395, FrondiHNR_10790.
L-Homoserine => O-Acetyl-L-homoserine. Acetyl-CoA + L-Homoserine <=> CoA + O-Acetyl-L-homoserine (R01776, EC 2.3.1.31). Catalysed by homoserine O-acetyltransferase/O-succinyltransferase: FrondiHNR_10805.
O-Acetyl-L-homoserine => L-Homocysteine. O-Acetyl-L-homoserine + Hydrogen sulfide <=> L-Homocysteine + Acetate (R01287, EC 2.5.1.49). Catalysed by O-acetylhomoserine (thiol)-lyase: FrondiHNR_03395, FrondiHNR_10790.
O-Acetyl-L-homoserine => L-Homocysteine. O-Acetyl-L-homoserine + Thiosulfate + Thioredoxin + H+ <=> L-Homocysteine + Sulfite + Thioredoxin disulfide + Acetate (R02026). Catalysed by O-acetylhomoserine (thiol)-lyase: FrondiHNR_03395, FrondiHNR_10790.
2-Oxobutanoate <=> (S)-2-Aminobutanoate. (S)-2-Aminobutanoate + 2-Oxoglutarate <=> 2-Oxobutanoate + L-Glutamate (R10991, EC 2.6.1.42). Catalysed by branched-chain amino acid aminotransferase: FrondiHNR_02775.
3-Sulfino-L-alanine => 3-Sulfinylpyruvate. 3-Sulfino-L-alanine + 2-Oxoglutarate <=> 3-Sulfinylpyruvate + L-Glutamate (R02619, EC 2.6.1.1). Catalysed by aspartate aminotransferase: FrondiHNR_02550.
Mercaptopyruvate => Pyruvate. Mercaptopyruvate + Thioredoxin <=> Hydrogen sulfide + Pyruvate + Thioredoxin disulfide (R03105, EC 2.8.1.2). Catalysed by thiosulfate/3-mercaptopyruvate sulfurtransferase: FrondiHNR_03375, FrondiHNR_07425.
L-Cysteine <=> Mercaptopyruvate. L-Cysteine + 2-Oxoglutarate <=> Mercaptopyruvate + Glutamate (R00896, EC 2.6.1.1). Catalysed by aspartate aminotransferase: FrondiHNR_02550.
L-Cysteate <=> 3-Sulfopyruvate. L-Cysteate + 2-Oxoglutarate <=> 3-Sulfopyruvate + L-Glutamate (R02433, EC 2.6.1.1). Catalysed by aspartate aminotransferase: FrondiHNR_02550.
L-Serine => Dehydroalanine. L-Serine <=> Dehydroalanine + H2O (R00590, EC 4.3.1.17). Catalysed by L-serine dehydratase: FrondiHNR_11610.
O-Phospho-L-serine <=> 3-Phosphonooxypyruvate. O-Phospho-L-serine + 2-Oxoglutarate <=> 3-Phosphonooxypyruvate + L-Glutamate (R04173, EC 2.6.1.52). Catalysed by phosphoserine aminotransferase: serC (FrondiHNR_11125).
3-Phosphonooxypyruvate <=> 3-Phospho-D-glycerate. 3-Phospho-D-glycerate + NAD+ <=> 3-Phosphonooxypyruvate + NADH + H+ (R01513, EC 1.1.1.95). Catalysed by D-3-phosphoglycerate dehydrogenase / 2-oxoglutarate reductase: serA (FrondiHNR_04885).
O-Phospho-L-serine => L-Cysteine. O-Phospho-L-serine + Hydrogen sulfide <=> L-Cysteine + Orthophosphate (R07274, EC 2.5.1.47). Catalysed by cysteine synthase: cysK.
(2R)-3-Sulfolactate <=> 3-Sulfopyruvate. (2R)-3-Sulfolactate + NAD+ <=> 3-Sulfopyruvate + NADH + H+ (R07136, EC 1.1.1.37). Catalysed by malate dehydrogenase: FrondiHNR_01445.

Name of this pathway: Cysteine and methionine metabolism - Lysinibacter sp. HNR
KEGG pathway lyh00270
Class: Metabolism > Amino acid metabolism

Modules complete in this genome
Cysteine biosynthesis, serine => cysteine (M00021)
